DNA damage response > homologous recombination repair (HR) > Smc5-Smc6 complex
Arabidopsis thaliana, MapMan bin assignment (MapMan store resource 532)

Identifier: 14.3.4
Parent bin: DNA damage response > homologous recombination repair (HR)
Child terms with annotated genes: DNA damage response > homologous recombination repair (HR) > Smc5-Smc6 complex > NSE2-SMC5-SMC6 subcomplex (4); DNA damage response > homologous recombination repair (HR) > Smc5-Smc6 complex > NSE1-NSE3-NSE4 subcomplex (4); DNA damage response > homologous recombination repair (HR) > Smc5-Smc6 complex > NSE5-NSE6 subcomplex (2)

DNA damage response > homologous recombination repair (HR) > Smc5-Smc6 complex > NSE2-SMC5-SMC6 subcomplex (4):
HPY2, MIM, SMC5, SMC6A

DNA damage response > homologous recombination repair (HR) > Smc5-Smc6 complex > NSE1-NSE3-NSE4 subcomplex (4):
AT1G51130, AT3G20760, AT1G34770, emb1379

DNA damage response > homologous recombination repair (HR) > Smc5-Smc6 complex > NSE5-NSE6 subcomplex (2):
AT2G28130 SNI1
